Hydrogen sulfide biosynthesis in Ostreococcus tauri

Class: Sulfur metabolism. Proteins placed by automatic annotation (unreviewed entries).

Sub-pathway: sulfite from sulfate
Step 2 of 3: adenylyl-sulfate kinase (EC 2.7.1.25). Genes: OT_ostta09g03020 (A0A090M8U3)
  adenosine 5'-phosphosulfate + ATP = 3'-phosphoadenylyl sulfate + ADP + H(+) [RHEA:24152]
